Pathway: Aminobenzoate degradation - Nitrospina watsonii
KEGG pathway nwt00627
Organism: Nitrospina watsonii (Prokaryotes > Bacteria > Nitrospinota > Nitrospina)
Derived from the reference map by orthology, which does not show that the pathway is active here.
Class: Metabolism > Xenobiotics biodegradation and metabolism

[Reactions]
- Benzoyl phosphate => Benzoate. Benzoyl phosphate + H2O <=> Benzoate + Orthophosphate (R01421, EC 3.6.1.7). Catalysed by acylphosphatase: acyP (NSPWAT_0423).
- Phenol => 4-Hydroxybenzoate. 4-Hydroxybenzoate <=> Phenol + CO2 (R01238, EC 4.1.1.61). Catalysed by flavin prenyltransferase: ubiX (NSPWAT_1732).
